Gluconeogenesis in Sphingomonas psychrotolerans

Class: Carbohydrate biosynthesis. Proteins placed by automatic annotation (unreviewed entries).

Member: pyruvate, water dikinase (EC 2.7.9.2). Genes: CVN68_02455 (A0A2K8MAW5)
  pyruvate + ATP + H2O = phosphoenolpyruvate + AMP + phosphate + 2 H(+) [RHEA:11364]
Member: glucose-6-phosphate isomerase (EC 5.3.1.9). Genes: pgi (CVN68_13150, A0A2K8ML46)
  alpha-D-glucose 6-phosphate = beta-D-fructose 6-phosphate [RHEA:11816]
Member: triose-phosphate isomerase (EC 5.3.1.1). Genes: tpiA (CVN68_06295, A0A2K8MCQ0)
  D-glyceraldehyde 3-phosphate = dihydroxyacetone phosphate [RHEA:18585]
Member: phosphoenolpyruvate carboxykinase (ATP) (EC 4.1.1.49). Genes: pckA (CVN68_03995, A0A2K8MBI5)
  oxaloacetate + ATP = phosphoenolpyruvate + ADP + CO2 [RHEA:18617]
